# Virion - Ebolavirus, Lyssavirus and Morbillivirus - Numenius arquata (Eurasian curlew)
KEGG pathway narq03265
Organism: Numenius arquata (Eurasian curlew) (Eukaryotes > Animals > Birds > other Neoaves)
Derived from the reference map by orthology, which does not show that the pathway is active here.
Only part of this genome's gene assignments is listed here.
Class: Genetic Information Processing > Information processing in viruses

[Genes]
NGFR (141474874): tumor necrosis factor receptor superfamily member 16 [K02583]
CHRNA1 (141462757): nicotinic acetylcholine receptor alpha-1 [K04803]
NCAM1 (141474404): neural cell adhesion molecule [K06491]
NCAM2 (141478327): neural cell adhesion molecule [K06491]
141476476: C-type lectin domain family 4 member L/M [K06563]
NECTIN4 (141475975): poliovirus receptor-related 4 [K06593]
141478565: poliovirus receptor-related 4 [K06593]
